Organism: Sisymbrium irio
Source: PlantRegMap
Method: promoter scan with the factor's binding motif, no further support

Genes with the motif in their promoter (1732):
676757192, 676788588, 676778078, 676777626, 676751978, 676700152, 676749614, 676705666, 676750070, 676734624, 676793418, 676708120, 676742988, 676710312, 676749416, 676789608, 676724858, 676724682, 676790890, 676716960, 676777470, 676706984, 676794422, 676756668, 676774178,
676760768, 676739476, 676720366, 676697114, 676729932, 676783974, 676722228, 676760642, 676719916, 676699366, 676732800, 676765348, 676769492, 676710812, 676733262, 676710264, 676788284, 676721330, 676779090, 676738886, 676731902, 676725754, 676786120, 676698104, 676695968,
676747204, 676752970, 676712754, 676713780, 676760052, 676734556, 676744264, 676714044, 676695852, 676775214, 676760656, 676728148, 676759592, 676718912, 676718052, 676713090, 676722850, 676708008, 676695816, 676765858, 676735050, 676784352, 676718870, 676750730, 676735674,
676726248, 676711964, 676783692, 676785528, 676700530, 676755654, 676758334, 676719980, 676772640, 676715606, 676720866, 676765910, 676707398, 676734066, 676739042, 676732608, 676741892, 676788248, 676696044, 676710124, 676759682, 676768290, 676730426, 676757464, 676708654,
676769948, 676756590, 676708076, 676695886, 676747494, 676747516, 676760604, 676792098, 676779680, 676749074, 676782494, 676731982, 676695798, 676733834, 676713100, 676723730, 676790312, 676707074, 676695262, 676696396, 676778376, 676713926, 676707040, 676700134, 676702232,
676753830, 676716702, 676787806, 676757324, 676756928, 676752860, 676776404, 676794356, 676782016, 676770236, 676758324, 676784814, 676729110, 676695402, 676723496, 676712232, 676787326, 676742934, 676777054, 676723232, 676702694, 676712650, 676750896, 676794118, 676704850,
676748504, 676710258, 676770310, 676730008, 676733466, 676707014, 676715298, 676780832, 676772564, 676747162, 676774468, 676708556, 676695966, 676710292, 676763806, 676696746, 676701998, 676786958, 676734090, 676760290, 676781786, 676704868, 676702456, 676788526, 676709370,
676709536, 676723592, 676750876, 676705586, 676710214, 676697124, 676771402, 676714178, 676773300, 676770918, 676735834, 676765566, 676784170, 676722604, 676767314, 676712524, 676775044, 676734370, 676783434, 676748130, 676786478, 676771872, 676756430, 676726268, 676757794,
676713730, 676756212, 676776384, 676778684, 676712084, 676705640, 676783210, 676743852, 676778736, 676707266, 676762760, 676734018, 676729928, 676724232, 676789080, 676790036, 676793910, 676756902, 676703740, 676714876, 676767792, 676741178, 676699058, 676728060, 676732966,
676787614, 676743992, 676749066, 676778226, 676707316, 676781020, 676710154, 676734452, 676704626, 676743578, 676704124, 676788934, 676773632, 676744268, 676705712, 676719638, 676712752, 676765138, 676779560, 676758986, 676757492, 676725296, 676755428, 676706318, 676710192,
676748798, 676784248, 676765356, 676791680, 676767398, 676780382, 676742572, 676790768, 676727550, 676793246, 676774508, 676713828, 676788538, 676721502, 676743300, 676774022, 676738982, 676760758, 676738628, 676696034, 676754636, 676726664, 676699820, 676775400, 676703898,
676756786, 676750828, 676754028, 676784850, 676765222, 676703806, 676790570, 676738836, 676774672, 676742764, 676745002, 676711194, 676696450, 676729550, 676717716, 676763048, 676756754, 676747768, 676783936, 676728402, 676731268, 676716578, 676746224, 676724044, 676748658,
676750946, 676758444, 676703212, 676777568, 676763732, 676701766, 676791178, 676775744, 676752948, 676764748, 676787400, 676706564, 676764198, 676707668, 676753844, 676776776, 676782150, 676707262, 676769818, 676726048, 676738020, 676777806, 676737050, 676735380, 676710758,
676783724, 676761376, 676711110, 676725104, 676712056, 676769676, 676772488, 676734478, 676728502, 676763404, 676706046, 676699890, 676792100, 676705112, 676715244, 676707116, 676779148, 676769026, 676741860, 676729334, 676725966, 676737100, 676761622, 676775714, 676729164,
676720506, 676701282, 676743110, 676759630, 676770874, 676717474, 676712320, 676700478, 676786300, 676702022, 676787574, 676710344, 676768078, 676789276, 676703210, 676784068, 676777912, 676700522, 676714952, 676785412, 676720894, 676695664, 676791296, 676750366, 676779332,
676745672, 676732610, 676737352, 676707404, 676743396, 676709322, 676767284, 676711684, 676708172, 676757428, 676793704, 676794710, 676730342, 676703370, 676696286, 676749068, 676696310, 676780704, 676695782, 676776428, 676793336, 676788452, 676713744, 676702840, 676697406,
676793308, 676702884, 676789838, 676760850, 676793908, 676778640, 676773484, 676763526, 676700594, 676749450, 676704516, 676793734, 676697622, 676725342, 676704004, 676701978, 676729998, 676721202, 676707630, 676772134, 676738134, 676700312, 676766962, 676736436, 676785852,
676770288, 676739248, 676699060, 676699276, 676704588, 676755572, 676736346, 676762364, 676700964, 676702210, 676785396, 676760474, 676701706, 676756324, 676768682, 676721524, 676706226, 676715722, 676757566, 676724250, 676753288, 676737316, 676725402, 676779456, 676712470,
676794728, 676707508, 676707394, 676715812, 676760082, 676707752, 676730438, 676763842, 676794488, 676702252, 676728500, 676782752, 676786918, 676787800, 676718294, 676731326, 676695654, 676720726, 676710836, 676735024, 676711570, 676695758, 676716806, 676699122, 676760552,
676735194, 676706332, 676779594, 676697934, 676712518, 676697946, 676781662, 676779036, 676738182, 676768850, 676707482, 676726844, 676772574, 676699634, 676720168, 676722840, 676760508, 676705912, 676754726, 676746032, 676721762, 676791838, 676785798, 676783728, 676740784,
676728850, 676786654, 676707864, 676713474, 676787756, 676791558, 676791530, 676774108, 676724046, 676756644, 676747304, 676748566, 676732284, 676776086, 676706496, 676709458, 676745244, 676775994, 676757488, 676749298, 676720674, 676711640, 676724878, 676736506, 676720248,
676703044, 676739608, 676713616, 676781026, 676702774, 676775790, 676709576, 676733358, 676753436, 676731306, 676754880, 676766520, 676741204, 676771018, 676782210, 676749480, 676698198, 676788348, 676773578, 676713948, 676698024, 676794650, 676785584, 676764324, 676696148,
676742486, 676765510, 676781342, 676723936, 676795040, 676762790, 676714484, 676724252, 676771536, 676696046, 676753072, 676713996, 676710158, 676764556, 676714392, 676717804, 676711066, 676763018, 676735322, 676768940, 676769284, 676766952, 676701832, 676698722, 676753942,
676755036, 676794122, 676764960, 676770538, 676718382, 676772810, 676756930, 676766772, 676734570, 676728296, 676779840, 676774808, 676782488, 676707502, 676704342, 676746116, 676735752, 676741964, 676775396, 676724028, 676702924, 676731012, 676697068, 676769080, 676757454,
676779990, 676719730, 676700436, 676786030, 676725880, 676747766, 676715608, 676737504, 676709590, 676770466, 676705154, 676761324, 676697994, 676738984, 676711344, 676730174, 676769426, 676726442, 676747038, 676715230, 676749462, 676699038, 676772014, 676745772, 676704520,
676753456, 676739508, 676732050, 676769604, 676708384, 676725126, 676706036, 676793562, 676697534, 676725460, 676756460, 676700792, 676757652, 676788684, 676696312, 676719772, 676781290, 676773730, 676699934, 676737574, 676734752, 676790292, 676792172, 676748414, 676773338,
676774960, 676778198, 676705430, 676723924, 676745544, 676727336, 676742526, 676705816, 676787768, 676716032, 676720452, 676786434, 676729366, 676697834, 676709324, 676721530, 676786022, 676700650, 676735758, 676732928, 676764462, 676737842, 676733058, 676742464, 676699374,
676778166, 676784240, 676717834, 676793496, 676711480, 676781204, 676715610, 676789366, 676748468, 676764238, 676745280, 676726902, 676780446, 676721448, 676778822, 676695424, 676725626, 676734558, 676794126, 676734354, 676768006, 676786118, 676731578, 676695214, 676760842,
676723590, 676733836, 676784882, 676763668, 676784272, 676728306, 676762146, 676788020, 676722884, 676740906, 676697478, 676737566, 676727268, 676782596, 676765082, 676696908, 676745016, 676705918, 676771372, 676742774, 676753888, 676786534, 676767046, 676710126, 676717122,
676705754, 676768510, 676701752, 676700294, 676762870, 676757808, 676773780, 676705212, 676771740, 676781880, 676785200, 676716820, 676736306, 676699272, 676695728, 676727512, 676696632, 676754852, 676770112, 676707580, 676756866, 676705628, 676711016, 676717704, 676791896,
676712288, 676705066, 676709852, 676774848, 676695212, 676775054, 676707118, 676752844, 676766600, 676696502, 676742570, 676747026, 676793662, 676722020, 676696322, 676729850, 676767496, 676758086, 676699796, 676780474, 676778312, 676748986, 676760746, 676787992, 676728218,
676755652, 676713128, 676742534, 676768156, 676714838, 676703944, 676699304, 676705572, 676762366, 676726892, 676792050, 676730048, 676742152, 676736044, 676699410, 676734450, 676728164, 676701150, 676793706, 676718684, 676735454, 676730254, 676765854, 676770274, 676767624,
676756484, 676736990, 676731540, 676756478, 676765220, 676714174, 676787624, 676772458, 676745252, 676739586, 676718950, 676747132, 676750590, 676733160, 676739142, 676754890, 676794938, 676714772, 676769690, 676748506, 676780158, 676718832, 676740840, 676776388, 676695546,
676702540, 676720130, 676778172, 676750874, 676767268, 676722426, 676754912, 676725202, 676733300, 676701494, 676724436, 676745210, 676701336, 676776066, 676765784, 676712432, 676701144, 676768912, 676756194, 676716050, 676696338, 676711744, 676769926, 676742576, 676734868,
676706370, 676781526, 676706148, 676706258, 676726440, 676772294, 676786570, 676773042, 676704836, 676709736, 676725228, 676791442, 676736060, 676753132, 676723948, 676724178, 676782108, 676745198, 676764724, 676721518, 676729916, 676722072, 676791234, 676697414, 676794082,
676712526, 676778258, 676704846, 676702814, 676732502, 676779168, 676747638, 676765888, 676705618, 676716982, 676773278, 676767514, 676722690, 676704152, 676707172, 676746740, 676772136, 676697032, 676753890, 676697086, 676792406, 676777528, 676761140, 676773508, 676711272,
676728440, 676779146, 676749340, 676777310, 676703154, 676772582, 676791584, 676743524, 676701804, 676711614, 676760710, 676735654, 676763068, 676697120, 676718100, 676773084, 676778620, 676695594, 676731310, 676773804, 676746120, 676762796, 676772830, 676758090, 676723472,
676698508, 676749448, 676726704, 676706038, 676732664, 676755982, 676783500, 676770472, 676771140, 676705890, 676779152, 676766960, 676774866, 676705704, 676774232, 676712818, 676713332, 676768732, 676725198, 676699158, 676725578, 676742090, 676749296, 676732600, 676740766,
676788090, 676740120, 676746934, 676731284, 676772176, 676790810, 676785442, 676741600, 676732000, 676761544, 676735680, 676770522, 676731882, 676741424, 676749630, 676763320, 676717626, 676758194, 676704692, 676793310, 676785862, 676794144, 676790886, 676756582, 676756056,
676734496, 676770686, 676727218, 676786586, 676742668, 676719122, 676709270, 676790798, 676727454, 676785650, 676696862, 676733288, 676758708, 676742066, 676726642, 676787540, 676740354, 676730242, 676740182, 676782858, 676698792, 676769606, 676760476, 676789706, 676764474,
676742728, 676713490, 676770478, 676783220, 676789992, 676780710, 676732058, 676708476, 676696052, 676712646, 676765182, 676712896, 676739610, 676778026, 676781216, 676780358, 676790340, 676763374, 676706244, 676696258, 676724522, 676709932, 676699978, 676746688, 676736666,
676763724, 676744174, 676740616, 676760144, 676750916, 676775340, 676707674, 676760550, 676704040, 676727540, 676771588, 676720520, 676707536, 676769632, 676770016, 676757676, 676788766, 676757496, 676742528, 676757348, 676794826, 676767732, 676785086, 676709554, 676778214,
676730006, 676779454, 676752226, 676758380, 676696042, 676736946, 676771300, 676732224, 676715114, 676775820, 676741550, 676733858, 676697284, 676698766, 676743706, 676777158, 676770668, 676717534, 676777586, 676728916, 676708006, 676720900, 676721940, 676743980, 676696570,
676752484, 676738650, 676771920, 676740892, 676756230, 676766522, 676791232, 676737114, 676790496, 676700292, 676698558, 676699224, 676776872, 676790186, 676696302, 676769472, 676734248, 676695380, 676722300, 676725766, 676724612, 676723804, 676743582, 676785530, 676752750,
676740024, 676763964, 676782918, 676781024, 676739262, 676706580, 676745776, 676745208, 676769642, 676736102, 676735300, 676716954, 676765294, 676772500, 676756060, 676782186, 676696144, 676706972, 676744968, 676789266, 676716442, 676711870, 676743828, 676714722, 676752168,
676737236, 676710170, 676761478, 676794330, 676740234, 676711440, 676737208, 676784928, 676709764, 676721492, 676713738, 676753678, 676769776, 676736656, 676794534, 676759132, 676749742, 676784658, 676766726, 676741722, 676733770, 676741016, 676706026, 676731880, 676700034,
676736002, 676791866, 676765616, 676707112, 676766786, 676752858, 676773128, 676744994, 676701920, 676752172, 676749388, 676741086, 676765610, 676770512, 676757642, 676792114, 676705494, 676699652, 676719340, 676751624, 676776498, 676707700, 676726302, 676793652, 676753886,
676777828, 676791440, 676695156, 676719130, 676774500, 676771228, 676771702, 676750996, 676760606, 676748524, 676711560, 676702488, 676763210, 676722330, 676707884, 676711360, 676747646, 676705324, 676746652, 676726314, 676696434, 676791706, 676749572, 676707946, 676735080,
676753040, 676794616, 676703294, 676720012, 676791394, 676745702, 676767160, 676776456, 676696680, 676791354, 676742520, 676695328, 676717364, 676722984, 676733434, 676769226, 676732400, 676786456, 676758254, 676782118, 676747066, 676739110, 676763608, 676794490, 676714012,
676780292, 676735802, 676749958, 676785916, 676758388, 676708380, 676700470, 676715556, 676782232, 676778898, 676704824, 676785992, 676709814, 676700370, 676733062, 676760444, 676739830, 676695538, 676703252, 676700466, 676767106, 676771960, 676761564, 676724880, 676783550,
676782154, 676729720, 676737522, 676700890, 676712186, 676715486, 676733222, 676705422, 676789816, 676696270, 676753254, 676779848, 676779718, 676735866, 676724646, 676731474, 676708710, 676731146, 676741358, 676754886, 676708034, 676764848, 676729956, 676695692, 676696630,
676717502, 676703710, 676783576, 676719240, 676784224, 676739190, 676703822, 676705258, 676763686, 676696978, 676702502, 676738624, 676784020, 676710732, 676747924, 676711866, 676735912, 676734058, 676734232, 676766502, 676731038, 676771384, 676706568, 676716780, 676744946,
676762042, 676738850, 676764154, 676772964, 676735354, 676765108, 676720238, 676748346, 676740860, 676738890, 676787724, 676724304, 676783188, 676740624, 676738512, 676730374, 676771838, 676760794, 676717480, 676727420, 676745272, 676696824, 676722780, 676790784, 676766650,
676761514, 676739112, 676767636, 676731912, 676776528, 676780958, 676717910, 676740226, 676788330, 676758630, 676765882, 676772492, 676712296, 676768874, 676755842, 676713182, 676726868, 676745112, 676783896, 676749686, 676697396, 676791682, 676695850, 676773770, 676759462,
676729218, 676785952, 676698258, 676787622, 676695332, 676741374, 676762908, 676706174, 676700500, 676790808, 676759062, 676745028, 676699836, 676718978, 676743514, 676732392, 676770802, 676782436, 676789920, 676739930, 676788768, 676707710, 676770200, 676772562, 676723244,
676785834, 676740032, 676696124, 676767704, 676765396, 676773824, 676713556, 676722992, 676748182, 676789492, 676767634, 676788548, 676747082, 676723732, 676736302, 676785482, 676794546, 676757946, 676789172, 676769396, 676706450, 676705814, 676792494, 676733286, 676733184,
676755614, 676756092, 676771904, 676747264, 676698234, 676703582, 676706926, 676696698, 676765662, 676706700, 676703490, 676782520, 676786292, 676746648, 676750256, 676789616, 676767896, 676731996, 676782376, 676727070, 676731674, 676776684, 676772078, 676725816, 676775504,
676701146, 676714656, 676734662, 676757688, 676775366, 676744882, 676773580, 676704404, 676790892, 676780900, 676786860, 676786056, 676696282, 676745404, 676700770, 676765106, 676695210, 676719986, 676732046, 676700100, 676768434, 676702734, 676783190, 676777544, 676771664,
676704322, 676783342, 676747760, 676764200, 676760270, 676777996, 676708884, 676773544, 676755320, 676792784, 676714992, 676771138, 676731900, 676724996, 676757886, 676771520, 676754152, 676794682, 676714142, 676760244, 676715944, 676764508, 676727602, 676769820, 676696448,
676702344, 676791960, 676695488, 676761384, 676762104, 676773224, 676776244, 676734998, 676696292, 676789490, 676749302, 676731896, 676724830, 676737310, 676771682, 676701080, 676700414, 676732492, 676768154, 676697362, 676752430, 676771644, 676736600, 676709216, 676728082,
676746284, 676793132, 676703966, 676705916, 676710210, 676711424, 676757152, 676737060, 676785786, 676778328, 676765306, 676747036, 676726370, 676696918, 676769970, 676738834, 676782934, 676793986, 676788366, 676767948, 676777140, 676773802, 676778240, 676792608, 676729360,
676788386, 676721692, 676702660, 676771226, 676743010, 676702584, 676745904, 676721520, 676774208, 676764554, 676760964, 676784674, 676732660, 676705898, 676701610, 676712612, 676795044, 676742608, 676742506, 676697518, 676767772, 676731588, 676699320, 676751180, 676768500,
676738070, 676725824, 676708730, 676736890, 676794908, 676726838, 676713098, 676742642, 676776818, 676772874, 676705060, 676743510, 676742942, 676705786, 676788690, 676706890, 676759004, 676760230, 676734284, 676779194, 676696520, 676699300, 676760658, 676712164, 676773038,
676701716, 676699906, 676758612, 676712598, 676776728, 676759194, 676751232, 676698476, 676701392, 676738418, 676781834, 676718830, 676773044, 676788724, 676777558, 676748256, 676772132, 676784670, 676713336, 676711270, 676740612, 676787822, 676790336, 676794620, 676748922,
676696484, 676730774, 676766352, 676777664, 676775596, 676792694, 676705272, 676785578, 676786336, 676744008, 676717102, 676705928, 676714222, 676727954, 676726754, 676696080, 676733914, 676767748, 676751750, 676766750, 676747740, 676769608, 676770206, 676749280, 676792842,
676771320, 676768622, 676695960, 676721206, 676742816, 676707966, 676719480, 676737438, 676785194, 676708642, 676699430, 676731958, 676762162, 676747060, 676759456, 676700180, 676706336, 676705760, 676774574, 676722124, 676763290, 676704718, 676780518, 676786298, 676715236,
676714742, 676740066, 676717570, 676706048, 676706480, 676743512, 676723422, 676722946, 676781006, 676793200, 676726800, 676695396, 676704602, 676745224, 676702570, 676739624, 676718372, 676698720, 676724534, 676731020, 676737308, 676793708, 676764928, 676725580, 676710216,
676735346, 676754462, 676695416, 676745670, 676719740, 676793058, 676754588, 676790738, 676708520, 676782656, 676707362, 676696928, 676748898, 676790402, 676746908, 676758384, 676785160, 676776940, 676747808, 676720374, 676777050, 676727216, 676747062, 676718988, 676791662,
676740204, 676784862, 676736874, 676777392, 676742476, 676743752, 676758790, 676745490, 676787126, 676708660, 676699500, 676784912, 676721986, 676752478, 676783340, 676755896, 676702326, 676738164, 676747636, 676750348, 676716052, 676712018, 676733016, 676750404, 676782440,
676786788, 676709432, 676713688, 676744516, 676751396, 676704026, 676703414

Regulon: 676729656 targets
